L-methionine biosynthesis via de novo pathway in Phormidium tenue NIES-30

Class: Amino-acid biosynthesis. Proteins placed by automatic annotation (unreviewed entries).

Sub-pathway: L-homoserine from L-aspartate
Step 1 of 3: aspartate kinase (EC 2.7.2.4). Genes: NIES30_03580 (A0A1U7JBJ2)
  L-aspartate + ATP = 4-phospho-L-aspartate + ADP [RHEA:23776]
Step 2 of 3: aspartate-semialdehyde dehydrogenase (EC 1.2.1.11). Genes: asd (NIES30_03260, A0A1U7JBM5)
  L-aspartate 4-semialdehyde + phosphate + NADP(+) = 4-phospho-L-aspartate + NADPH + H(+) [RHEA:24284]
Step 3 of 3: homoserine dehydrogenase (EC 1.1.1.3). Genes: NIES30_12075 (A0A1U7J4Y4)
  L-homoserine + NADP(+) = L-aspartate 4-semialdehyde + NADPH + H(+) [RHEA:15761]

Sub-pathway: L-methionine from L-homocysteine (MetH route)
Step 1 of 1: methionine synthase (EC 2.1.1.13). Genes: NIES30_18900 (A0A1U7J0Z3)
  (6S)-5-methyl-5,6,7,8-tetrahydrofolate + L-homocysteine = (6S)-5,6,7,8-tetrahydrofolate + L-methionine [RHEA:11172]
